Glycolysis in Paenibacillus selenitireducens

Class: Carbohydrate degradation. Proteins placed by automatic annotation (unreviewed entries).

Sub-pathway: D-glyceraldehyde 3-phosphate and glycerone phosphate from D-glucose
Step 2 of 4: glucose-6-phosphate isomerase (EC 5.3.1.9). Genes: pgi (BVG16_17390, A0A1T2XAJ4)
  alpha-D-glucose 6-phosphate = beta-D-fructose 6-phosphate [RHEA:11816]
Step 3 of 4: 6-phosphofructokinase (EC 2.7.1.11). Genes: pfkA (BVG16_01945, A0A1T2XMN0)
  beta-D-fructose 6-phosphate + ATP = beta-D-fructose 1,6-bisphosphate + ADP + H(+) [RHEA:16109]

Sub-pathway: D-glyceraldehyde 3-phosphate from glycerone phosphate
Step 1 of 1: triose-phosphate isomerase (EC 5.3.1.1). Genes: tpiA (BVG16_19105, A0A1T2X8X6)
  D-glyceraldehyde 3-phosphate = dihydroxyacetone phosphate [RHEA:18585]

Sub-pathway: pyruvate from D-glyceraldehyde 3-phosphate
Step 2 of 5: phosphoglycerate kinase (EC 2.7.2.3). Genes: pgk (BVG16_19110, A0A1T2X9P7)
  (2R)-3-phosphoglycerate + ATP = (2R)-3-phospho-glyceroyl phosphate + ADP [RHEA:14801]
Step 3 of 5: phosphoglycerate mutase (2,3-diphosphoglycerate-dependent) (EC 5.4.2.11); phosphoglycerate mutase (2,3-diphosphoglycerate-independent) (EC 5.4.2.12). Genes: gpmI (BVG16_19100, A0A1T2X8V1), gpmA (BVG16_08940, A0A1T2XI74)
  (2R)-2-phosphoglycerate = (2R)-3-phosphoglycerate [RHEA:15901]
Step 4 of 5: phosphopyruvate hydratase (EC 4.2.1.11). Genes: eno (BVG16_19095, A0A1T2X8W9)
  (2R)-2-phosphoglycerate = phosphoenolpyruvate + H2O [RHEA:10164]
Step 5 of 5: pyruvate kinase (EC 2.7.1.40). Genes: BVG16_00585 (A0A1T2XM01)
  pyruvate + ATP = phosphoenolpyruvate + ADP + H(+) [RHEA:18157]
